A KEGG organism pathway
Organism: Capricornis sumatraensis (Sumatran serow) (Eukaryotes > Animals > Mammals > Artiodactyla)
Genes are placed on KEGG's reference pathway by orthology. The organism may not use every step.

Interactions and regulation (reference wiring, genes placed by orthology)
* ELF4/ELF1/ELF2 induces expression of CASP7.
* PRDX4/PRDX2 inhibits XIAP/138089588 [XIAP].
* XIAP/138089588 [XIAP] inhibits CASP7 and TRAF4.
* CASP7 inhibits BTF3L4/138077867 [EGD1]/138093898 [EGD1], LMNB1/LMNB2, EIF5 and PARP1.
* TRAF4 activates MAP3K5.
* MAP3K5 indirectly activates MAPK10/MAPK9/MAPK8.
* MAPK10/MAPK9/MAPK8 activates JUN by phosphorylation.
* JUN induces expression of DUSP10.
* DUSP10 inhibits MAPK10/MAPK9/MAPK8.
* EIF2AK3 activates ATF4.
* ATF4 inhibits and represses expression of XIAP/138089588 [XIAP].
* HTRA2 inhibits XIAP/138089588 [XIAP].
* CASP8 activates CASP7.
* EGFR activates KRAS.
* KRAS activates BRAF.
* BRAF activates MAPK3/MAPK1.
* The complex of SAV1 + LATS2/LATS1 inhibits and represses expression of XIAP/138089588 [XIAP].
* ATM activates TP63.
* ATR activates TP63.
* TRAF6 activates the complex of TAB2 + MAP3K7.
* MAP3K7 activates MAP2K7 by phosphorylation.
* MAP2K7 activates MAPK10/MAPK9/MAPK8 by phosphorylation.

Genes
* BTF3L4 (138072859): transcription factor BTF3 homolog 4 [K01527]
* 138077867: transcription factor BTF3-like isoform X1 [K01527]
* 138093898: transcription factor BTF3-like isoform X1 [K01527]
* APAF1 (138078458): apoptotic protease-activating factor [K02084]
* BOK (138073597): Bcl-2-related ovarian killer protein [K02561]
* TRAF6 (138092692): TNF receptor-associated factor 6 [K03175; EC 2.3.2.27]
* EIF5 (138094849): translation initiation factor 5 [K03262]
* PRDX4 (138070986): peroxiredoxin 2/4 [K03386; EC 1.11.1.24]
* PRDX2 (138085844): peroxiredoxin 2/4 [K03386; EC 1.11.1.24]
* EGFR (138087135): epidermal growth factor receptor [K04361; EC 2.7.10.1]
* BRAF (138080429): B-Raf proto-oncogene serine/threonine-protein kinase [K04365; EC 2.7.11.1]
* MAPK3 (138075362): mitogen-activated protein kinase 1/3 [K04371; EC 2.7.11.24]
* MAPK1 (138093481): mitogen-activated protein kinase 1/3 [K04371; EC 2.7.11.24]
* ATF4 (138078201): cyclic AMP-dependent transcription factor ATF-4 [K04374]
* CASP7 (138070299): caspase 7 [K04397; EC 3.4.22.60]
* CASP8 (138075376): caspase 8 [K04398; EC 3.4.22.61]
* TAB2 (138089527): TAK1-binding protein 2 [K04404]
* MAP3K5 (138089668): mitogen-activated protein kinase kinase kinase 5 [K04426; EC 2.7.11.25]
* MAP3K7 (138089456): mitogen-activated protein kinase kinase kinase 7 [K04427; EC 2.7.11.25]
* MAP2K7 (138085139): mitogen-activated protein kinase kinase 7 [K04431; EC 2.7.12.2]
* MAPK10 (138081771): mitogen-activated protein kinase 8/9/10 (c-Jun N-terminal kinase) [K04440; EC 2.7.11.24]
* MAPK9 (138085763): mitogen-activated protein kinase 8/9/10 (c-Jun N-terminal kinase) [K04440; EC 2.7.11.24]
* MAPK8 (138087827): mitogen-activated protein kinase 8/9/10 (c-Jun N-terminal kinase) [K04440; EC 2.7.11.24]
* JUN (138072648): transcription factor AP-1 [K04448]
* XIAP (138071198): E3 ubiquitin-protein ligase XIAP [K04725; EC 2.3.2.27]
* 138089588: E3 ubiquitin-protein ligase XIAP [K04725; EC 2.3.2.27]
* AIFM1 (138070789): apoptosis-inducing factor 1 [K04727; EC 1.-.-.-]
* ATM (138092613): serine-protein kinase ATM [K04728; EC 2.7.11.1]
* TSPO2 (138069690): translocator protein [K05770]
* TSPO (138078509): translocator protein [K05770]
* MFN2 (138090796): mitofusin 2 [K06030; EC 3.6.5.-]
* ATR (138076866): serine/threonine-protein kinase ATR [K06640; EC 2.7.11.1]
* LMNB1 (138085358): lamin B [K07611]
* LMNB2 (138086037): lamin B [K07611]
* KRAS (138079170): GTPase KRas [K07827]
* RHOT1 (138084398): mitochondrial Rho GTPase 1 [K07870; EC 3.6.5.-]
* HTRA2 (138084138): (RefSeq) serine protease HTRA2, mitochondrial isoform X1 [K08669; EC 3.4.21.108]
* 138075950: cytochrome c 2 [K08738]
* LATS2 (138089069): serine/threonine-protein kinase LATS1/2 [K08791; EC 2.7.11.1]
* LATS1 (138089774): serine/threonine-protein kinase LATS1/2 [K08791; EC 2.7.11.1]
* EIF2AK3 (138078881): eukaryotic translation initiation factor 2-alpha kinase 3 [K08860; EC 2.7.11.1]
* ELF4 (138070825): E74-like factor 1/2/4 [K09428]
* ELF1 (138089102): E74-like factor 1/2/4 [K09428]
* ELF2 (138094086): E74-like factor 1/2/4 [K09428]
* TRAF4 (138083784): TNF receptor-associated factor 4 [K09848]
* TP63 (138082769): tumor protein p63 [K10149]
* BIRC6 (138084649): baculoviral IAP repeat-containing protein 6 (apollon) [K10586; EC 2.3.2.23]
* SAV1 (138073426): scaffold protein salvador [K16686]
* DNM1L (138078475): dynamin 1-like protein [K17065; EC 3.6.5.5]
* DUSP10 (138090623): dual specificity protein phosphatase 10 [K20216; EC 3.1.3.16, 3.1.3.48]
* PARP1 (138090477): poly [ADP-ribose] polymerase 1 [K24070; EC 2.4.2.30]

The pathway described above: Apoptosis - fly - Capricornis sumatraensis (Sumatran serow)
KEGG pathway csum04214
Class: Cellular Processes > Cell growth and death

Apoptosis, or programmed cell death, is a critical factor in homeostasis in all multicellular organisms, playing a crucial role in removing excess unwanted cells without stimulation of an immune response. Caspases are the central components of the apoptotic response. In Drosophila, Dark promotes activation of the initiator caspase Dronc. Drosophila inhibitor of apoptosis protein 1 (DIAP1) inhibits Dronc and the effector caspases Drice and Dcp-1. RHG family proteins such as Rpr, Hid, Grim, Sickle, and Jafrac-2 promote cell death, in part by disrupting DIAP1's ability to inhibit caspase activity. Proapoptotic proteins such as caspases and RHG proteins are regulated through multiple pathways. The Drosophila steroid hormone ecdysone mediates cell death by controling the up-regulation of a number of proapoptotic genes. Cytotoxic stress such as DNA damage can activate P53, which in turn induces the expression of RHG genes. Eiger can initiate cell death through an IAP-sensitive cell death pathway via JNK signaling. Hid, a member of the RHG family, is negatively regulated by the epidermal growth factor (EGF) receptor-dependent survival signaling and positively regulated by the tumor suppressors Hippo, Salvador, and Warts.
